One subsystem of EMBL GEMs Lunatimonas lonarensis AK24, a genome-scale metabolic model of Lunatimonas lonarensis AK24: 23 reactions and 20 genes.
The model file names no subsystems; reactions are grouped by the subsystem or pathway that their identifiers have in BiGG, VMH, KEGG or MetaCyc, so a group may be only a fragment of its pathway.

1. Adenylosuccinate synthase, EC 6.3.4.4
   L-Aspartate + GTP + IMP -> N6-(1,2-Dicarboxyethyl)-AMP + GDP + 2 H+ + Phosphate  (cytosol)
   Genes: WP_010852558.1

2. Adenylsuccinate lyase, EC 4.3.2.2
   N6-(1,2-Dicarboxyethyl)-AMP <-> AMP + Fumarate  (cytosol)
   Genes: WP_035806926.1

3. Adenylosuccinate lyase, EC 4.3.2.2
   (S)-2-[5-Amino-1-(5-phospho-D-ribosyl)imidazole-4-carboxamido]succinate <-> 5-Amino-1-(5-Phospho-D-ribosyl)imidazole-4-carboxamide + Fumarate  (cytosol)
   Genes: WP_035806926.1

4. Phosphoribosylaminoimidazolecarboxamide formyltransferase, EC 2.1.2.3
   10-Formyltetrahydrofolate + 5-Amino-1-(5-Phospho-D-ribosyl)imidazole-4-carboxamide <-> 5-Formamido-1-(5-phospho-D-ribosyl)imidazole-4-carboxamide + 5,6,7,8-Tetrahydrofolate  (cytosol)
   Genes: WP_010856012.1

5. IMP cyclohydrolase, EC 3.5.4.10
   H2O + IMP <-> 5-Formamido-1-(5-phospho-D-ribosyl)imidazole-4-carboxamide  (cytosol)
   Genes: WP_010856012.1

6. Phosphoribosylglycinamide formyltransferase, EC 2.1.2.2
   10-Formyltetrahydrofolate + N1-(5-Phospho-D-ribosyl)glycinamide <-> N2-Formyl-N1-(5-phospho-D-ribosyl)glycinamide + H+ + 5,6,7,8-Tetrahydrofolate  (cytosol)
   Genes: WP_010856011.1

7. Phosphoribosylformylglycinamidine synthase, EC 6.3.5.3
   ATP + N2-Formyl-N1-(5-phospho-D-ribosyl)glycinamide + L-Glutamine + H2O -> ADP + 2-(Formamido)-N1-(5-phospho-D-ribosyl)acetamidine + L-Glutamate + H+ + Phosphate  (cytosol)
   Genes: WP_035806585.1

8. Phosphoribosylaminoimidazole synthase, EC 6.3.3.1
   ATP + 2-(Formamido)-N1-(5-phospho-D-ribosyl)acetamidine -> ADP + 5-amino-1-(5-phospho-D-ribosyl)imidazole + 2 H+ + Phosphate  (cytosol)
   Genes: WP_035804714.1

9. Aspartate carbamoyltransferase, EC 2.1.3.2
   L-Aspartate + Carbamoyl phosphate -> N-Carbamoyl-L-aspartate + H+ + Phosphate  (cytosol)
   Genes: WP_010856671.1

10. Dihydroorotase, EC 3.5.2.3
   (S)-Dihydroorotate + H2O <-> N-Carbamoyl-L-aspartate + H+  (cytosol)
   Genes: WP_010853701.1 or WP_010853848.1

11. CTP synthase (glutamine), EC 6.3.4.2
   ATP + L-Glutamine + H2O + UTP -> ADP + CTP + L-Glutamate + 2 H+ + Phosphate  (cytosol)
   Genes: WP_010853312.1

12. Dihydoorotic acid dehydrogenase (quinone8)
   (S)-Dihydroorotate + Ubiquinone-8 -> Orotate + Ubiquinol-8  (cytosol)
   Genes: WP_035805556.1

13. Orotate phosphoribosyltransferase, EC 2.4.2.10
   Orotidine 5'-phosphate + Diphosphate <-> Orotate + 5-Phospho-alpha-D-ribose 1-diphosphate  (cytosol)
   Genes: WP_010855554.1

14. Glutamine phosphoribosyldiphosphate amidotransferase, EC 2.4.2.14
   L-Glutamine + H2O + 5-Phospho-alpha-D-ribose 1-diphosphate -> L-Glutamate + Diphosphate + 5-Phospho-beta-D-ribosylamine  (cytosol)
   Genes: WP_035805229.1

15. Phosphoribosylglycinamide synthase, EC 6.3.4.13
   ATP + Glycine + 5-Phospho-beta-D-ribosylamine <-> ADP + N1-(5-Phospho-D-ribosyl)glycinamide + H+ + Phosphate  (cytosol)
   Genes: WP_010854737.1

16. Dihydroorotic acid (menaquinone-8)
   (S)-Dihydroorotate + Menaquinone 8 -> Menaquinol 8 + Orotate  (cytosol)
   Genes: WP_035805556.1

17. Dihydoorotic acid dehydrogenase  irreversible, EC 1.3.99.11
   (S)-Dihydroorotate + O2 -> Hydrogen peroxide + Orotate  (cytosol)
   Genes: WP_035805556.1

18. IMP dehydrogenase, EC 1.1.1.205
   H2O + IMP + NAD+ -> H+ + NADH + Xanthosine 5'-phosphate  (cytosol)
   Genes: WP_010853042.1 or WP_010855970.1

19. GMP synthase, EC 6.3.5.2
   ATP + Ammonium + Xanthosine 5'-phosphate -> AMP + GMP + 2 H+ + Diphosphate  (cytosol)
   Genes: WP_010856608.1

20. Guanylate kinase  GMPdATP, EC 2.7.4.8
   DATP + GMP <-> DADP + GDP  (cytosol)
   Genes: WP_010852824.1

21. GMP synthase, EC 6.3.5.2
   ATP + L-Glutamine + H2O + Xanthosine 5'-phosphate -> AMP + L-Glutamate + GMP + 2 H+ + Diphosphate  (cytosol)
   Genes: WP_010856608.1

22. Orotidine-5'-phosphate decarboxylase, EC 4.1.1.23
   H+ + Orotidine 5'-phosphate -> CO2 + UMP  (cytosol)
   Genes: WP_010854468.1

23. Phosphoribosylaminoimidazolesuccinocarboxamide synthase, EC 6.3.2.6
   5-amino-1-(5-phospho-D-ribosyl)imidazole-4-carboxylate + L-Aspartate + ATP -> (S)-2-[5-Amino-1-(5-phospho-D-ribosyl)imidazole-4-carboxamido]succinate + ADP + H+ + Phosphate  (cytosol)
   Genes: WP_035806506.1

Genes: WP_035806926.1, WP_010852558.1, WP_010856012.1, WP_010856671.1, WP_010853312.1, WP_035805556.1, WP_010853701.1, WP_010853848.1, WP_010856011.1, WP_010852824.1, WP_035805229.1, WP_010856608.1, WP_010853042.1, WP_010855970.1, WP_010854468.1, WP_010855554.1, WP_010854737.1, WP_035804714.1, WP_035806506.1, WP_035806585.1

Subsystem: Purine and Pyrimidine Biosynthesis